One subsystem of AGORA2 Blautia luti ERR2221098, a genome-scale metabolic model of Blautia luti ERR2221098, version 2.01: 164 reactions and 25 genes (part 2 of 2).

reaction | equation | compartment | EC | gene rule | PMID
anteisoheptadecanoyl-phosphatidate cytidylyltransferase | CTP + proton + 1,2-dianteisoheptadecanoyl-sn-glycerol 3-phosphate (14-methyl-hexadecanoyl, anteiso-C17) => CDP-1,2-dianteisoheptadecanoylglycerol (14-methyl-hexadecanoyl, anteiso-C17) + Diphosphate | cytosol | 2.7.7.41 | ERR2221098.contigs.RAST.CDS.424 | -
anteisoheptadecanoyl-CDPdiacylglycerolsn-glycerol-3-phosphate 3-phosphatidyltransferase | CDP-1,2-dianteisoheptadecanoylglycerol (14-methyl-hexadecanoyl, anteiso-C17) + Glycerol 3-phosphate => CMP + proton + Phosphatidylglycerophosphate (14-methyl-hexadecanoyl, anteiso-C17) | cytosol | 2.7.8.5 | ERR2221098.contigs.RAST.CDS.2215 or ERR2221098.contigs.RAST.CDS.1933 | -
anteisoheptadecanoyl-Phosphatidylglycerophosphate phosphohydrolase | Water + Phosphatidylglycerophosphate (14-methyl-hexadecanoyl, anteiso-C17) => Phosphatidylglycerol (14-methyl-hexadecanoyl, anteiso-C17) + hydrogenphosphate | cytosol | 3.1.3.27 | ERR2221098.contigs.RAST.CDS.357 | -
anteisoheptadecanoyl-CDPdiacylglycerol-serine O-phosphatidyltransferase | CDP-1,2-dianteisoheptadecanoylglycerol (14-methyl-hexadecanoyl, anteiso-C17) + L-serine => CMP + proton + Phosphatidylserine (14-methyl-hexadecanoyl, anteiso-C17) | cytosol | 2.7.8.8 | ERR2221098.contigs.RAST.CDS.799 | -
anteisoheptadecanoyl-phosphatidylserine decarboxylase | proton + Phosphatidylserine (14-methyl-hexadecanoyl, anteiso-C17) => Carbon dioxide + Phosphatidylethanolamine (14-methyl-hexadecanoyl, anteiso-C17) | cytosol | 4.1.1.65 | ERR2221098.contigs.RAST.CDS.800 | -
isotetradecanoyl-glycerol-3-phosphate O-acyltransferase | Glycerol 3-phosphate + proton + fa1coa,Iso-C14:0 CoA Isotetradecanoyl-CoA => 1-isotetradecanoyl-sn-glycerol 3-phosphate (12-methyl-tridecanoyl, iso-C14) + Coenzyme A | cytosol | 2.3.1.15 | ERR2221098.contigs.RAST.CDS.4047 and ERR2221098.contigs.RAST.CDS.3142 | -
isotetradecanoyl-1-acylglycerol-3-phosphate O-acyltransferase | 1-isotetradecanoyl-sn-glycerol 3-phosphate (12-methyl-tridecanoyl, iso-C14) + fa1coa,Iso-C14:0 CoA Isotetradecanoyl-CoA => Coenzyme A + proton + 1,2-diisotetradecanoyl-sn-glycerol 3-phosphate (12-methyl-tridecanoyl, iso-C14) | cytosol | 2.3.1.51 | ERR2221098.contigs.RAST.CDS.3005 or ERR2221098.contigs.RAST.CDS.2280 | -
isotetradecanoyl-phosphatidate cytidylyltransferase | CTP + proton + 1,2-diisotetradecanoyl-sn-glycerol 3-phosphate (12-methyl-tridecanoyl, iso-C14) => CDP-1,2-diisotetradecanoylglycerol (12-methyl-tridecanoyl, iso-C14) + Diphosphate | cytosol | 2.7.7.41 | ERR2221098.contigs.RAST.CDS.424 | -
isotetradecanoyl-CDPdiacylglycerolsn-glycerol-3-phosphate 3-phosphatidyltransferase | CDP-1,2-diisotetradecanoylglycerol (12-methyl-tridecanoyl, iso-C14) + Glycerol 3-phosphate => CMP + proton + Phosphatidylglycerophosphate (12-methyltridecanoyl, iso-C14) | cytosol | 2.7.8.5 | ERR2221098.contigs.RAST.CDS.2215 or ERR2221098.contigs.RAST.CDS.1933 | -
isotetradecanoyl-Phosphatidylglycerophosphate phosphohydrolase | Water + Phosphatidylglycerophosphate (12-methyltridecanoyl, iso-C14) => Phosphatidylglycerol (12-methyltridecanoyl, iso-C14) + hydrogenphosphate | cytosol | 3.1.3.27 | ERR2221098.contigs.RAST.CDS.357 | -
isotetradecanoyl-CDPdiacylglycerol-serine O-phosphatidyltransferase | CDP-1,2-diisotetradecanoylglycerol (12-methyl-tridecanoyl, iso-C14) + L-serine => CMP + proton + Phosphatidylserine (12-methyl-tridecanoyl, iso-C14) | cytosol | 2.7.8.8 | ERR2221098.contigs.RAST.CDS.799 | -
isotetradecanoyl-phosphatidylserine decarboxylase | proton + Phosphatidylserine (12-methyl-tridecanoyl, iso-C14) => Carbon dioxide + Phosphatidylethanolamine (12-methyl-tridecanoyl, iso-C14) | cytosol | 4.1.1.65 | ERR2221098.contigs.RAST.CDS.800 | -
isopentadecanoyl-glycerol-3-phosphate O-acyltransferase | Glycerol 3-phosphate + proton + fa3coa,Iso-C15:0 CoA Isopentadecanoyl-CoA => 1-isopentadecanoyl-sn-glycerol 3-phosphate (13-methyl-tetradecanoyl, iso-C15) + Coenzyme A | cytosol | 2.3.1.15 | ERR2221098.contigs.RAST.CDS.4047 and ERR2221098.contigs.RAST.CDS.3142 | -
isopentadecanoyl-1-acylglycerol-3-phosphate O-acyltransferase | 1-isopentadecanoyl-sn-glycerol 3-phosphate (13-methyl-tetradecanoyl, iso-C15) + fa3coa,Iso-C15:0 CoA Isopentadecanoyl-CoA => Coenzyme A + proton + 1,2-diisopentadecanoyl-sn-glycerol 3-phosphate (13-methyl-tetradecanoyl, iso-C15) | cytosol | 2.3.1.51 | ERR2221098.contigs.RAST.CDS.3005 or ERR2221098.contigs.RAST.CDS.2280 | -
isopentadecanoyl-phosphatidate cytidylyltransferase | CTP + proton + 1,2-diisopentadecanoyl-sn-glycerol 3-phosphate (13-methyl-tetradecanoyl, iso-C15) => CDP-1,2-diisopentadecanoylglycerol (13-methyl-tetradecanoyl, iso-C15) + Diphosphate | cytosol | 2.7.7.41 | ERR2221098.contigs.RAST.CDS.424 | -
isopentadecanoyl-CDPdiacylglycerolsn-glycerol-3-phosphate 3-phosphatidyltransferase | CDP-1,2-diisopentadecanoylglycerol (13-methyl-tetradecanoyl, iso-C15) + Glycerol 3-phosphate => CMP + proton + Phosphatidylglycerophosphate (13-methyltetradecanoyl, iso-C15) | cytosol | 2.7.8.5 | ERR2221098.contigs.RAST.CDS.1933 or ERR2221098.contigs.RAST.CDS.2215 | -
isopentadecanoyl-Phosphatidylglycerophosphate phosphohydrolase | Water + Phosphatidylglycerophosphate (13-methyltetradecanoyl, iso-C15) => Phosphatidylglycerol (13-methyltetradecanoyl, iso-C15) + hydrogenphosphate | cytosol | 3.1.3.27 | ERR2221098.contigs.RAST.CDS.357 | -
isopentadecanoyl-CDPdiacylglycerol-serine O-phosphatidyltransferase | CDP-1,2-diisopentadecanoylglycerol (13-methyl-tetradecanoyl, iso-C15) + L-serine => CMP + proton + Phosphatidylserine (13-methyl-tetradecanoyl, iso-C15) | cytosol | 2.7.8.8 | ERR2221098.contigs.RAST.CDS.799 | -
isopentadecanoyl-phosphatidylserine decarboxylase | proton + Phosphatidylserine (13-methyl-tetradecanoyl, iso-C15) => Carbon dioxide + Phosphatidylethanolamine (13-methyl-tetradecanoyl, iso-C15) | cytosol | 4.1.1.65 | ERR2221098.contigs.RAST.CDS.800 | -
isohexadecanoyl-glycerol-3-phosphate O-acyltransferase | Glycerol 3-phosphate + proton + fa6coa,Iso-C16:0 CoA Isohexadecanoyl-CoA => 1-isohexadecanoyl-sn-glycerol 3-phosphate (14-methyl-pentadecanoyl, iso-C16) + Coenzyme A | cytosol | 2.3.1.15 | ERR2221098.contigs.RAST.CDS.3142 and ERR2221098.contigs.RAST.CDS.4047 | -
isohexadecanoyl-1-acylglycerol-3-phosphate O-acyltransferase | 1-isohexadecanoyl-sn-glycerol 3-phosphate (14-methyl-pentadecanoyl, iso-C16) + fa6coa,Iso-C16:0 CoA Isohexadecanoyl-CoA => Coenzyme A + proton + 1,2-diisohexadecanoyl-sn-glycerol 3-phosphate (14-methyl-pentadecanoyl, iso-C16) | cytosol | 2.3.1.51 | ERR2221098.contigs.RAST.CDS.2280 or ERR2221098.contigs.RAST.CDS.3005 | -
isohexadecanoyl-phosphatidate cytidylyltransferase | CTP + proton + 1,2-diisohexadecanoyl-sn-glycerol 3-phosphate (14-methyl-pentadecanoyl, iso-C16) => CDP-1,2-diisohexadecanoylglycerol (14-methyl-pentadecanoyl, iso-C16) + Diphosphate | cytosol | 2.7.7.41 | ERR2221098.contigs.RAST.CDS.424 | -
isohexadecanoyl-CDPdiacylglycerolsn-glycerol-3-phosphate 3-phosphatidyltransferase | CDP-1,2-diisohexadecanoylglycerol (14-methyl-pentadecanoyl, iso-C16) + Glycerol 3-phosphate => CMP + proton + Phosphatidylglycerophosphate (14-methylpentadecanoyl, iso-C16) | cytosol | 2.7.8.5 | ERR2221098.contigs.RAST.CDS.2215 or ERR2221098.contigs.RAST.CDS.1933 | -
isohexadecanoyl-Phosphatidylglycerophosphate phosphohydrolase | Water + Phosphatidylglycerophosphate (14-methylpentadecanoyl, iso-C16) => Phosphatidylglycerol (14-methylpentadecanoyl, iso-C16) + hydrogenphosphate | cytosol | 3.1.3.27 | ERR2221098.contigs.RAST.CDS.357 | -
isohexadecanoyl-CDPdiacylglycerol-serine O-phosphatidyltransferase | CDP-1,2-diisohexadecanoylglycerol (14-methyl-pentadecanoyl, iso-C16) + L-serine => CMP + proton + Phosphatidylserine (14-methyl-pentadecanoyl, iso-C16) | cytosol | 2.7.8.8 | ERR2221098.contigs.RAST.CDS.799 | -
isohexadecanoyl-phosphatidylserine decarboxylase | proton + Phosphatidylserine (14-methyl-pentadecanoyl, iso-C16) => Carbon dioxide + Phosphatidylethanolamine (14-methyl-pentadecanoyl, iso-C16) | cytosol | 4.1.1.65 | ERR2221098.contigs.RAST.CDS.800 | -
isoheptadecanoyl-glycerol-3-phosphate O-acyltransferase | Glycerol 3-phosphate + fa11coa, Iso-C17:0 CoA Isoheptadecanoyl-CoA => 1-isoheptadecanoyl-sn-glycerol 3-phosphate (15-methyl-hexadecanoyl, iso-C17) + Coenzyme A | cytosol | 2.3.1.15 | ERR2221098.contigs.RAST.CDS.3142 and ERR2221098.contigs.RAST.CDS.4047 | -
isoheptadecanoyl-1-acylglycerol-3-phosphate O-acyltransferase | 1-isoheptadecanoyl-sn-glycerol 3-phosphate (15-methyl-hexadecanoyl, iso-C17) + fa11coa, Iso-C17:0 CoA Isoheptadecanoyl-CoA => Coenzyme A + 1,2-diisoheptadecanoyl-sn-glycerol 3-phosphate (15-methyl-hexadecanoyl, iso-C17) | cytosol | 2.3.1.51 | ERR2221098.contigs.RAST.CDS.2280 or ERR2221098.contigs.RAST.CDS.3005 | -
isoheptadecanoyl-phosphatidate cytidylyltransferase | CTP + proton + 1,2-diisoheptadecanoyl-sn-glycerol 3-phosphate (15-methyl-hexadecanoyl, iso-C17) => CDP-1,2-diisoheptadecanoylglycerol (15-methyl-hexadecanoyl, iso-C17) + Diphosphate | cytosol | 2.7.7.41 | ERR2221098.contigs.RAST.CDS.424 | -
isoheptadecanoyl-CDPdiacylglycerolsn-glycerol-3-phosphate 3-phosphatidyltransferase | CDP-1,2-diisoheptadecanoylglycerol (15-methyl-hexadecanoyl, iso-C17) + Glycerol 3-phosphate => CMP + proton + Phosphatidylglycerophosphate (15-methyl-hexadecanoyl, iso-C17) | cytosol | 2.7.8.5 | ERR2221098.contigs.RAST.CDS.1933 or ERR2221098.contigs.RAST.CDS.2215 | -
isoheptadecanoyl-Phosphatidylglycerophosphate phosphohydrolase | Water + Phosphatidylglycerophosphate (15-methyl-hexadecanoyl, iso-C17) => Phosphatidylglycerol (15-methyl-hexadecanoyl, iso-C17) + hydrogenphosphate | cytosol | 3.1.3.27 | ERR2221098.contigs.RAST.CDS.357 | -
isoheptadecanoyl-CDPdiacylglycerol-serine O-phosphatidyltransferase | CDP-1,2-diisoheptadecanoylglycerol (15-methyl-hexadecanoyl, iso-C17) + L-serine => CMP + proton + Phosphatidylserine (15-methyl-hexadecanoyl, iso-C17) | cytosol | 2.7.8.8 | ERR2221098.contigs.RAST.CDS.799 | -
isoheptadecanoyl-phosphatidylserine decarboxylase | proton + Phosphatidylserine (15-methyl-hexadecanoyl, iso-C17) => Carbon dioxide + Phosphatidylethanolamine (15-methyl-hexadecanoyl, iso-C17) | cytosol | 4.1.1.65 | ERR2221098.contigs.RAST.CDS.800 | -
glycerol-3-phosphate cytidylyltransferase | CTP + Glycerol 3-phosphate + proton => CDPglycerol + Diphosphate | cytosol | 2.7.7.39 | ERR2221098.contigs.RAST.CDS.3850 or ERR2221098.contigs.RAST.CDS.2018 | -
Glycerol-3-Phosphate Dehydrogenase (NAD) | Glycerol 3-phosphate + Nicotinamide adenine dinucleotide <=> Dihydroxyacetone phosphate + proton + Nicotinamide adenine dinucleotide - reduced | cytosol | 1.1.1.94 | ERR2221098.contigs.RAST.CDS.4048 | -
glycerol-3-phosphate dehydrogenase (NADP) | Glycerol 3-phosphate + Nicotinamide adenine dinucleotide phosphate => Dihydroxyacetone phosphate + proton + Nicotinamide adenine dinucleotide phosphate - reduced | cytosol | 1.1.1.94 | ERR2221098.contigs.RAST.CDS.4048 | -
Phosphatidylserine syntase (n-C14:0) | CDP-1,2-ditetradecanoylglycerol + L-serine => CMP + proton + phosphatidylserine (ditetradecanoyl, n-C14:0) | cytosol | 2.7.8.8 | ERR2221098.contigs.RAST.CDS.799 | -
Phosphatidylserine decarboxylase (n-C14:0) | proton + phosphatidylserine (ditetradecanoyl, n-C14:0) => Carbon dioxide + phosphatidylethanolamine (ditetradecanoyl, n-C14:0) | cytosol | 4.1.1.65 | ERR2221098.contigs.RAST.CDS.800 | -
Glycerophosphodiester Phosphodiesterase (Glycerophosphocholine) | sn-Glycero-3-phosphocholine + Water => Choline + Glycerol 3-phosphate + proton | cytosol | 3.1.4.2, 3.1.4.46 | ERR2221098.contigs.RAST.CDS.1252 or ERR2221098.contigs.RAST.CDS.3174 | -
Lysophospholipase L1 (2-acylglycerophosphoethanolamine, n-C12:0) | 1-Acyl-sn-glycero-3-phosphoethanolamine (n-C12:0) + Water => laurate + sn-Glycero-3-phosphoethanolamine + proton | cytosol | 3.1.1.5 | (ERR2221098.contigs.RAST.CDS.2432 or ERR2221098.contigs.RAST.CDS.3259) or ERR2221098.contigs.RAST.CDS.142 | -
Glycerophosphodiester phosphodiesterase (Glycerophosphoethanolamine) | sn-Glycero-3-phosphoethanolamine + Water => Ethanolamine + Glycerol 3-phosphate + proton | cytosol | 3.1.4.46 | ERR2221098.contigs.RAST.CDS.1252 or ERR2221098.contigs.RAST.CDS.3174 | -
Lysophospholipase L1 (2-acylglycerophosphoethanolamine, n-C14:0) | 1-Acyl-sn-glycero-3-phosphoethanolamine (n-C14:0) + Water => sn-Glycero-3-phosphoethanolamine + proton + tetradecanoate (n-C14:0) | cytosol | 3.1.1.5 | (ERR2221098.contigs.RAST.CDS.2432 or ERR2221098.contigs.RAST.CDS.3259) or ERR2221098.contigs.RAST.CDS.142 | -
Lysophospholipase L1 (2-acylglycerophosphoethanolamine, n-C14:1) | 1-Acyl-sn-glycero-3-phosphoethanolamine (n-C14:1) + Water => sn-Glycero-3-phosphoethanolamine + proton + tetradecenoate (n-C14:1) | cytosol | 3.1.1.5 | (ERR2221098.contigs.RAST.CDS.3259 or ERR2221098.contigs.RAST.CDS.2432) or ERR2221098.contigs.RAST.CDS.142 | -
Lysophospholipase L1 (2-acylglycerophosphoethanolamine, n-C16:0) | 1-Acyl-sn-glycero-3-phosphoethanolamine (n-C16:0) + Water => sn-Glycero-3-phosphoethanolamine + proton + Hexadecanoate (n-C16:0) | cytosol | 3.1.1.5 | (ERR2221098.contigs.RAST.CDS.2432 or ERR2221098.contigs.RAST.CDS.3259) or ERR2221098.contigs.RAST.CDS.142 | -
Lysophospholipase L1 (2-acylglycerophosphoethanolamine, n-C16:1) | 1-Acyl-sn-glycero-3-phosphoethanolamine (n-C16:1) + Water => sn-Glycero-3-phosphoethanolamine + proton + Hexadecenoate (n-C16:1) | cytosol | 3.1.1.5 | (ERR2221098.contigs.RAST.CDS.3259 or ERR2221098.contigs.RAST.CDS.2432) or ERR2221098.contigs.RAST.CDS.142 | -
Lysophospholipase L1 (2-acylglycerophosphoethanolamine, n-C18:0) | 1-Acyl-sn-glycero-3-phosphoethanolamine (n-C18:0) + Water => sn-Glycero-3-phosphoethanolamine + proton + octadecanoate (n-C18:0) | cytosol | 3.1.1.5 | (ERR2221098.contigs.RAST.CDS.2432 or ERR2221098.contigs.RAST.CDS.3259) or ERR2221098.contigs.RAST.CDS.142 | -
Lysophospholipase L1 (2-acylglycerophosphoethanolamine, n-C18:1) | 1-Acyl-sn-glycero-3-phosphoethanolamine (n-C18:1) + Water => sn-Glycero-3-phosphoethanolamine + proton + octadecenoate (n-C18:1) | cytosol | 3.1.1.5 | (ERR2221098.contigs.RAST.CDS.3259 or ERR2221098.contigs.RAST.CDS.2432) or ERR2221098.contigs.RAST.CDS.142 | -
Lysophospholipase L1 (2-acylglycerophosphoglycerol, n-C12:0) | 1-Acyl-sn-glycero-3-phosphoglycerol (n-C12:0) + Water => laurate + Glycerophosphoglycerol + proton | cytosol | 3.1.1.5 | (ERR2221098.contigs.RAST.CDS.2432 or ERR2221098.contigs.RAST.CDS.3259) or ERR2221098.contigs.RAST.CDS.142 | -
Glycerophosphodiester phosphodiesterase (Glycerophosphoglycerol) | Glycerophosphoglycerol + Water => Glycerol 3-phosphate + Glycerol + proton | cytosol | 3.1.4.46 | ERR2221098.contigs.RAST.CDS.3174 or ERR2221098.contigs.RAST.CDS.1252 | -
Lysophospholipase L1 (2-acylglycerophosphoglycerol, n-C14:0) | 1-Acyl-sn-glycero-3-phosphoglycerol (n-C14:0) + Water => Glycerophosphoglycerol + proton + tetradecanoate (n-C14:0) | cytosol | 3.1.1.5 | (ERR2221098.contigs.RAST.CDS.3259 or ERR2221098.contigs.RAST.CDS.2432) or ERR2221098.contigs.RAST.CDS.142 | -
Lysophospholipase L1 (2-acylglycerophosphoglycerol, n-C14:1) | 1-Acyl-sn-glycero-3-phosphoglycerol (n-C14:1) + Water => Glycerophosphoglycerol + proton + tetradecenoate (n-C14:1) | cytosol | 3.1.1.5 | (ERR2221098.contigs.RAST.CDS.2432 or ERR2221098.contigs.RAST.CDS.3259) or ERR2221098.contigs.RAST.CDS.142 | -
Lysophospholipase L1 (2-acylglycerophosphoglycerol, n-C16:0) | 1-Acyl-sn-glycero-3-phosphoglycerol (n-C16:0) + Water => Glycerophosphoglycerol + proton + Hexadecanoate (n-C16:0) | cytosol | 3.1.1.5 | (ERR2221098.contigs.RAST.CDS.2432 or ERR2221098.contigs.RAST.CDS.3259) or ERR2221098.contigs.RAST.CDS.142 | -
Lysophospholipase L1 (2-acylglycerophosphoglycerol, n-C16:1) | 1-Acyl-sn-glycero-3-phosphoglycerol (n-C16:1) + Water => Glycerophosphoglycerol + proton + Hexadecenoate (n-C16:1) | cytosol | 3.1.1.5 | (ERR2221098.contigs.RAST.CDS.2432 or ERR2221098.contigs.RAST.CDS.3259) or ERR2221098.contigs.RAST.CDS.142 | -
Lysophospholipase L1 (2-acylglycerophosphoglycerol, n-C18:0) | 1-Acyl-sn-glycero-3-phosphoglycerol (n-C18:0) + Water => Glycerophosphoglycerol + proton + octadecanoate (n-C18:0) | cytosol | 3.1.1.5 | (ERR2221098.contigs.RAST.CDS.3259 or ERR2221098.contigs.RAST.CDS.2432) or ERR2221098.contigs.RAST.CDS.142 | -
Lysophospholipase L1 (2-acylglycerophosphoglycerol, n-C18:1) | 1-Acyl-sn-glycero-3-phosphoglycerol (n-C18:1) + Water => Glycerophosphoglycerol + proton + octadecenoate (n-C18:1) | cytosol | 3.1.1.5 | (ERR2221098.contigs.RAST.CDS.3259 or ERR2221098.contigs.RAST.CDS.2432) or ERR2221098.contigs.RAST.CDS.142 | -
Lysophospholipase L2 (2-acylglycerophosphotidate, n-C12:0) | 2-dodecanoyl-sn-glycerol 3-phosphate + Water => laurate + Glycerol 3-phosphate + 2 proton | cytosol | 3.1.1.5 | (ERR2221098.contigs.RAST.CDS.3259 or ERR2221098.contigs.RAST.CDS.2432) or ERR2221098.contigs.RAST.CDS.142 | -
Lysophospholipase L2 (2-acylglycerophosphotidate, n-C14:0) | 2-tetradecanoyl-sn-glycerol 3-phosphate + Water => Glycerol 3-phosphate + 2 proton + tetradecanoate (n-C14:0) | cytosol | 3.1.1.5 | (ERR2221098.contigs.RAST.CDS.2432 or ERR2221098.contigs.RAST.CDS.3259) or ERR2221098.contigs.RAST.CDS.142 | -
Lysophospholipase L2 (2-acylglycerophosphotidate, n-C14:1) | 2-tetradec-7-enoyl-sn-glycerol 3-phosphate + Water => Glycerol 3-phosphate + 2 proton + tetradecenoate (n-C14:1) | cytosol | 3.1.1.5 | (ERR2221098.contigs.RAST.CDS.2432 or ERR2221098.contigs.RAST.CDS.3259) or ERR2221098.contigs.RAST.CDS.142 | -
Lysophospholipase L2 (2-acylglycerophosphotidate, n-C16:0) | 2-hexadecanoyl-sn-glycerol 3-phosphate + Water => Glycerol 3-phosphate + 2 proton + Hexadecanoate (n-C16:0) | cytosol | 3.1.1.5 | (ERR2221098.contigs.RAST.CDS.3259 or ERR2221098.contigs.RAST.CDS.2432) or ERR2221098.contigs.RAST.CDS.142 | -
Lysophospholipase L2 (2-acylglycerophosphotidate, n-C16:1) | 2-hexadec-9-enoyl-sn-glycerol 3-phosphate + Water => Glycerol 3-phosphate + 2 proton + Hexadecenoate (n-C16:1) | cytosol | 3.1.1.5 | (ERR2221098.contigs.RAST.CDS.3259 or ERR2221098.contigs.RAST.CDS.2432) or ERR2221098.contigs.RAST.CDS.142 | -
Lysophospholipase L2 (2-acylglycerophosphotidate, n-C18:0) | 2-octadecanoyl-sn-glycerol 3-phosphate + Water => Glycerol 3-phosphate + 2 proton + octadecanoate (n-C18:0) | cytosol | 3.1.1.5 | (ERR2221098.contigs.RAST.CDS.2432 or ERR2221098.contigs.RAST.CDS.3259) or ERR2221098.contigs.RAST.CDS.142 | -
Lysophospholipase L2 (2-acylglycerophosphotidate, n-C18:1) | 2-octadec-11-enoyl-sn-glycerol 3-phosphate + Water => Glycerol 3-phosphate + 2 proton + octadecenoate (n-C18:1) | cytosol | 3.1.1.5 | (ERR2221098.contigs.RAST.CDS.2432 or ERR2221098.contigs.RAST.CDS.3259) or ERR2221098.contigs.RAST.CDS.142 | -
Lysophospholipase L2 (2-acylglycerophosphoethanolamine, n-C12:0) | 2-Acyl-sn-glycero-3-phosphoethanolamine (n-C12:0) + Water => laurate + sn-Glycero-3-phosphoethanolamine + proton | cytosol | 3.1.1.5 | (ERR2221098.contigs.RAST.CDS.3259 or ERR2221098.contigs.RAST.CDS.2432) or ERR2221098.contigs.RAST.CDS.142 | -
Lysophospholipase L2 (2-acylglycerophosphoethanolamine, n-C14:0) | 2-Acyl-sn-glycero-3-phosphoethanolamine (n-C14:0) + Water => sn-Glycero-3-phosphoethanolamine + proton + tetradecanoate (n-C14:0) | cytosol | 3.1.1.5 | (ERR2221098.contigs.RAST.CDS.2432 or ERR2221098.contigs.RAST.CDS.3259) or ERR2221098.contigs.RAST.CDS.142 | -
Lysophospholipase L2 (2-acylglycerophosphoethanolamine, n-C14:1) | 2-Acyl-sn-glycero-3-phosphoethanolamine (n-C14:1) + Water => sn-Glycero-3-phosphoethanolamine + proton + tetradecenoate (n-C14:1) | cytosol | 3.1.1.5 | (ERR2221098.contigs.RAST.CDS.2432 or ERR2221098.contigs.RAST.CDS.3259) or ERR2221098.contigs.RAST.CDS.142 | -
Lysophospholipase L2 (2-acylglycerophosphoethanolamine, n-C16:0) | 2-Acyl-sn-glycero-3-phosphoethanolamine (n-C16:0) + Water => sn-Glycero-3-phosphoethanolamine + proton + Hexadecanoate (n-C16:0) | cytosol | 3.1.1.5 | (ERR2221098.contigs.RAST.CDS.3259 or ERR2221098.contigs.RAST.CDS.2432) or ERR2221098.contigs.RAST.CDS.142 | -
Lysophospholipase L2 (2-acylglycerophosphoethanolamine, n-C16:1) | 2-Acyl-sn-glycero-3-phosphoethanolamine (n-C16:1) + Water => sn-Glycero-3-phosphoethanolamine + proton + Hexadecenoate (n-C16:1) | cytosol | 3.1.1.5 | (ERR2221098.contigs.RAST.CDS.3259 or ERR2221098.contigs.RAST.CDS.2432) or ERR2221098.contigs.RAST.CDS.142 | -
Lysophospholipase L2 (2-acylglycerophosphoethanolamine, n-C18:0) | 2-Acyl-sn-glycero-3-phosphoethanolamine (n-C18:0) + Water => sn-Glycero-3-phosphoethanolamine + proton + octadecanoate (n-C18:0) | cytosol | 3.1.1.5 | (ERR2221098.contigs.RAST.CDS.2432 or ERR2221098.contigs.RAST.CDS.3259) or ERR2221098.contigs.RAST.CDS.142 | -
Lysophospholipase L2 (2-acylglycerophosphoethanolamine, n-C18:1) | 2-Acyl-sn-glycero-3-phosphoethanolamine (n-C18:1) + Water => sn-Glycero-3-phosphoethanolamine + proton + octadecenoate (n-C18:1) | cytosol | 3.1.1.5 | (ERR2221098.contigs.RAST.CDS.3259 or ERR2221098.contigs.RAST.CDS.2432) or ERR2221098.contigs.RAST.CDS.142 | -
Lysophospholipase L2 (2-acylglycerophosphoglycerol, n-C12:0) | 2-Acyl-sn-glycero-3-phosphoglycerol (n-C12:0) + Water => laurate + Glycerophosphoglycerol + proton | cytosol | 3.1.1.5 | (ERR2221098.contigs.RAST.CDS.2432 or ERR2221098.contigs.RAST.CDS.3259) or ERR2221098.contigs.RAST.CDS.142 | -
Lysophospholipase L2 (2-acylglycerophosphoglycerol, n-C14:0) | 2-Acyl-sn-glycero-3-phosphoglycerol (n-C14:0) + Water => Glycerophosphoglycerol + proton + tetradecanoate (n-C14:0) | cytosol | 3.1.1.5 | (ERR2221098.contigs.RAST.CDS.2432 or ERR2221098.contigs.RAST.CDS.3259) or ERR2221098.contigs.RAST.CDS.142 | -
Lysophospholipase L2 (2-acylglycerophosphoglycerol, n-C14:1) | 2-Acyl-sn-glycero-3-phosphoglycerol (n-C14:1) + Water => Glycerophosphoglycerol + proton + tetradecenoate (n-C14:1) | cytosol | 3.1.1.5 | (ERR2221098.contigs.RAST.CDS.2432 or ERR2221098.contigs.RAST.CDS.3259) or ERR2221098.contigs.RAST.CDS.142 | -
Lysophospholipase L2 (2-acylglycerophosphoglycerol, n-C16:0) | 2-Acyl-sn-glycero-3-phosphoglycerol (n-C16:0) + Water => Glycerophosphoglycerol + proton + Hexadecanoate (n-C16:0) | cytosol | 3.1.1.5 | (ERR2221098.contigs.RAST.CDS.2432 or ERR2221098.contigs.RAST.CDS.3259) or ERR2221098.contigs.RAST.CDS.142 | -
Lysophospholipase L2 (2-acylglycerophosphoglycerol, n-C16:1) | 2-Acyl-sn-glycero-3-phosphoglycerol (n-C16:1) + Water => Glycerophosphoglycerol + proton + Hexadecenoate (n-C16:1) | cytosol | 3.1.1.5 | (ERR2221098.contigs.RAST.CDS.2432 or ERR2221098.contigs.RAST.CDS.3259) or ERR2221098.contigs.RAST.CDS.142 | -
Lysophospholipase L2 (2-acylglycerophosphoglycerol, n-C18:0) | 2-Acyl-sn-glycero-3-phosphoglycerol (n-C18:0) + Water => Glycerophosphoglycerol + proton + octadecanoate (n-C18:0) | cytosol | 3.1.1.5 | (ERR2221098.contigs.RAST.CDS.3259 or ERR2221098.contigs.RAST.CDS.2432) or ERR2221098.contigs.RAST.CDS.142 | -
Lysophospholipase L2 (2-acylglycerophosphoglycerol, n-C18:1) | 2-Acyl-sn-glycero-3-phosphoglycerol (n-C18:1) + Water => Glycerophosphoglycerol + proton + octadecenoate (n-C18:1) | cytosol | 3.1.1.5 | (ERR2221098.contigs.RAST.CDS.3259 or ERR2221098.contigs.RAST.CDS.2432) or ERR2221098.contigs.RAST.CDS.142 | -

Subsystem: Glycerophospholipid metabolism